A KEGG organism pathway
Organism: Methanolobus sediminis (Prokaryotes > Archaea > Methanobacteriota > Methanolobus)
Genes are placed on KEGG's reference pathway by orthology. The organism may not use every step.

[Reaction sequence 1]
(1) Chorismate => Anthranilate. Chorismate + Ammonia <=> Anthranilate + Pyruvate + H2O (R00985, EC 4.1.3.27). Catalysed by anthranilate synthase component I: trpE (RE474_08125); anthranilate synthase component II: RE474_08120. Alternatively: Chorismate + L-Glutamine <=> Anthranilate + Pyruvate + L-Glutamate (R00986, EC 4.1.3.27). Catalysed by anthranilate synthase component I: trpE; anthranilate synthase component II: RE474_08120.
(2) Anthranilate <=> N-(5-Phospho-D-ribosyl)anthranilate. N-(5-Phospho-D-ribosyl)anthranilate + Diphosphate <=> Anthranilate + 5-Phospho-alpha-D-ribose 1-diphosphate (R01073, EC 2.4.2.18). Catalysed by anthranilate phosphoribosyltransferase: trpD (RE474_08135).
(3) N-(5-Phospho-D-ribosyl)anthranilate <=> 1-(2-Carboxyphenylamino)-1-deoxy-D-ribulose 5-phosphate (R03509, EC 5.3.1.24). Catalysed by phosphoribosylanthranilate isomerase: RE474_08130.
(4) 1-(2-Carboxyphenylamino)-1-deoxy-D-ribulose 5-phosphate <=> Indoleglycerol phosphate. 1-(2-Carboxyphenylamino)-1-deoxy-D-ribulose 5-phosphate <=> Indoleglycerol phosphate + CO2 + H2O (R03508, EC 4.1.1.48). Catalysed by indole-3-glycerol phosphate synthase: RE474_01155.
(5) Indoleglycerol phosphate <=> L-Tryptophan. L-Serine + Indoleglycerol phosphate <=> L-Tryptophan + D-Glyceraldehyde 3-phosphate + H2O (R02722, EC 4.2.1.20). Catalysed by tryptophan synthase alpha chain: trpA (RE474_01165); tryptophan synthase beta chain: trpB (RE474_01160); tryptophan synthase beta chain: RE474_10675.

[Reaction sequence 2 (genes listed for only part of it)]
(1) Phosphoenolpyruvate + D-Erythrose 4-phosphate => 2-Dehydro-3-deoxy-D-arabino-heptonate 7-phosphate. Reaction R01826. No gene is listed for this step.
(2) 2-Dehydro-3-deoxy-D-arabino-heptonate 7-phosphate => 3-Dehydroquinate. Reaction R03083. No gene is listed for this step.
(3) 3-Dehydroquinate <=> 3-Dehydroshikimate. 3-Dehydroquinate <=> 3-Dehydroshikimate + H2O (R03084, EC 4.2.1.10). Catalysed by 3-dehydroquinate dehydratase I: aroD (RE474_05180).
(4) 3-Dehydroshikimate <=> Shikimate. Shikimate + NADP+ <=> 3-Dehydroshikimate + NADPH + H+ (R02413, EC 1.1.1.25). Catalysed by shikimate dehydrogenase: aroE (RE474_05185).
(5) Shikimate => Shikimate 3-phosphate. ATP + Shikimate <=> ADP + Shikimate 3-phosphate (R02412, EC 2.7.1.71). Catalysed by shikimate kinase: RE474_09285, RE474_11020.
(6) Shikimate 3-phosphate <=> 5-O-(1-Carboxyvinyl)-3-phosphoshikimate. Phosphoenolpyruvate + Shikimate 3-phosphate <=> Orthophosphate + 5-O-(1-Carboxyvinyl)-3-phosphoshikimate (R03460, EC 2.5.1.19). Catalysed by 3-phosphoshikimate 1-carboxyvinyltransferase: aroA (RE474_01920).
(7) 5-O-(1-Carboxyvinyl)-3-phosphoshikimate => Chorismate. 5-O-(1-Carboxyvinyl)-3-phosphoshikimate <=> Chorismate + Orthophosphate (R01714, EC 4.2.3.5). Catalysed by chorismate synthase: aroC (RE474_12620).

[Reaction sequence 3]
(1) Chorismate <=> Prephenate (R01715, EC 5.4.99.5). Catalysed by chorismate mutase: RE474_11025.
(2) Prephenate => Phenylpyruvate. Prephenate <=> Phenylpyruvate + H2O + CO2 (R01373, EC 4.2.1.51). Catalysed by prephenate dehydratase: pheA (RE474_12360).
(3) Phenylpyruvate <=> L-Phenylalanine. L-Phenylalanine + 2-Oxoglutarate <=> Phenylpyruvate + L-Glutamate (R00694, EC 2.6.1.1, 2.6.1.9). Catalysed by aspartate aminotransferase: RE474_06230, RE474_11925; histidinol-phosphate aminotransferase: hisC (RE474_09235).

[Reaction sequence 4]
(1) Chorismate <=> Prephenate. Reaction R01715 (RE474_11025), as in step 1 of reaction sequence 3.
(2) Prephenate <=> 3-(4-Hydroxyphenyl)pyruvate. Prephenate + NAD+ <=> 3-(4-Hydroxyphenyl)pyruvate + CO2 + NADH + H+ (R01728, EC 1.3.1.12). Catalysed by prephenate dehydrogenase: RE474_05190.
(3) 3-(4-Hydroxyphenyl)pyruvate <=> L-Tyrosine. L-Tyrosine + 2-Oxoglutarate <=> 3-(4-Hydroxyphenyl)pyruvate + L-Glutamate (R00734, EC 2.6.1.1, 2.6.1.9). Catalysed by aspartate aminotransferase: RE474_06230, RE474_11925; histidinol-phosphate aminotransferase: hisC.

[Further reactions]
* L-Arogenate => L-Phenylalanine. L-Arogenate <=> L-Phenylalanine + H2O + CO2 (R00691, EC 4.2.1.51). Catalysed by prephenate dehydratase: pheA.
* Indoleglycerol phosphate <=> Indole. Indoleglycerol phosphate <=> Indole + D-Glyceraldehyde 3-phosphate (R02340, EC 4.2.1.20). Catalysed by tryptophan synthase alpha chain: trpA; tryptophan synthase beta chain: trpB; tryptophan synthase beta chain: RE474_10675.
* Indole => L-Tryptophan. L-Serine + Indole <=> L-Tryptophan + H2O (R00674, EC 4.2.1.20). Catalysed by tryptophan synthase alpha chain: trpA; tryptophan synthase beta chain: trpB; tryptophan synthase beta chain: RE474_10675.
* D-Fructose 1,6-bisphosphate => 6-Deoxy-5-ketofructose 1-phosphate. Methylglyoxal + D-Fructose 1,6-bisphosphate <=> D-Glyceraldehyde 3-phosphate + 6-Deoxy-5-ketofructose 1-phosphate (R10049, EC 2.2.1.11). Catalysed by fructose-bisphosphate aldolase / 6-deoxy-5-ketofructose 1-phosphate synthase: RE474_03950.
* 6-Deoxy-5-ketofructose 1-phosphate + L-Aspartate 4-semialdehyde => 2-Amino-3,7-dideoxy-D-threo-hept-6-ulosonic acid. L-Aspartate 4-semialdehyde + 6-Deoxy-5-ketofructose 1-phosphate <=> 2-Amino-3,7-dideoxy-D-threo-hept-6-ulosonic acid + Hydroxypyruvaldehyde phosphate (R08568, EC 2.2.1.10). Catalysed by fructose-bisphosphate aldolase / 2-amino-3,7-dideoxy-D-threo-hept-6-ulosonate synthase: RE474_05170, RE474_05260.
* 2-Amino-3,7-dideoxy-D-threo-hept-6-ulosonic acid => 3-Dehydroquinate. 2-Amino-3,7-dideoxy-D-threo-hept-6-ulosonic acid + H2O + NAD+ <=> 3-Dehydroquinate + Ammonia + NADH + H+ (R08569, EC 1.4.1.24). Catalysed by 3-dehydroquinate synthase II: RE474_05175.
* D-Fructose 1-phosphate => 6-Deoxy-5-ketofructose 1-phosphate. Methylglyoxal + D-Fructose 1-phosphate <=> D-Glyceraldehyde + 6-Deoxy-5-ketofructose 1-phosphate (R10050, EC 2.2.1.11). Catalysed by fructose-bisphosphate aldolase / 6-deoxy-5-ketofructose 1-phosphate synthase: RE474_03950.

This pathway is Phenylalanine, tyrosine and tryptophan biosynthesis - Methanolobus sediminis.
KEGG pathway mseb00400
Class: Metabolism > Amino acid metabolism

[Modules complete in this genome]
* Tryptophan biosynthesis, chorismate => tryptophan (M00023)
